Inositol phosphate metabolism - Corynebacterium kroppenstedtii
KEGG pathway ckp00562
Organism: Corynebacterium kroppenstedtii (Prokaryotes > Bacteria > Actinomycetota > Corynebacterium)
Genes are placed on KEGG's reference pathway by orthology. The organism may not use every step.
Class: Metabolism > Carbohydrate metabolism

[Reactions]
* 1D-myo-Inositol 3-phosphate => myo-Inositol. 1D-myo-Inositol 3-phosphate + H2O <=> myo-Inositol + Orthophosphate (R01187, EC 3.1.3.25). Catalysed by myo-inositol-1(or 4)-monophosphatase: suhB (ckrop_1059), impA (ckrop_0792).
* Inositol 1-phosphate => myo-Inositol. Inositol 1-phosphate + H2O <=> myo-Inositol + Orthophosphate (R01185, EC 3.1.3.25). Catalysed by myo-inositol-1(or 4)-monophosphatase: suhB, impA.
* Glycerone phosphate => D-Glyceraldehyde 3-phosphate. D-Glyceraldehyde 3-phosphate <=> Glycerone phosphate (R01015, EC 5.3.1.1). Catalysed by triosephosphate isomerase (TIM): tpi (ckrop_0967).
* myo-Inositol 4-phosphate => myo-Inositol. myo-Inositol 4-phosphate + H2O <=> myo-Inositol + Orthophosphate (R01186, EC 3.1.3.25). Catalysed by myo-inositol-1(or 4)-monophosphatase: suhB, impA.
* D-Glucose 6-phosphate <=> 1D-myo-Inositol 3-phosphate (R07324, EC 5.5.1.4). Catalysed by myo-inositol-1-phosphate synthase: ckrop_1148.
